Gut microbiome atlas model msp_0922: Arginine and proline metabolism
Organism: unclassified Ruminococcaceae (metagenomic species pangenome msp_0922)
16 reactions.
The model file names no subsystems; reactions are grouped by the subsystem or pathway that their identifiers have in BiGG, VMH, KEGG or MetaCyc, so a group may be only a fragment of its pathway.

1. L-Arginine amidinohydrolase (rxn00394), EC 3.5.3.1
   H2O + L-Arginine => Ornithine + Urea  (cytosol)

2. L-Ornithine:2-oxo-acid aminotransferase (rxn00467), EC 2.6.1.13
   2-Oxoglutarate + Ornithine <=> L-Glutamate + L-Glutamate5-semialdehyde  (cytosol)

3. ATP:L-glutamate 5-phosphotransferase (rxn00179), EC 2.7.2.11
   ATP + L-Glutamate + H+ <=> ADP + L-Glutamyl 5-phosphate  (cytosol)

4. Acetyl-CoA:L-glutamate N-acetyltransferase (rxn00192), EC 2.3.1.1
   Acetyl-CoA + L-Glutamate => CoA + H+ + N-Acetyl-L-glutamate  (cytosol)

5. N2-Acetyl-L-ornithine:L-glutamate N-acetyltransferase (rxn01636), EC 2.3.1.35
   L-Glutamate + N-Acetylornithine <=> Ornithine + N-Acetyl-L-glutamate  (cytosol)

6. L-Ornithine carboxy-lyase (rxn00470), EC 4.1.1.17
   Ornithine + H+ => CO2 + Putrescine  (cytosol)

7. L-Ornithine ammonia-lyase(cyclizing) (rxn00471), EC 4.3.1.12
   Ornithine => NH3 + H+ + L-Proline  (cytosol)

8. L-Proline:NAD+ 5-oxidoreductase (rxn00929), EC 1.5.1.2
   NAD + L-Proline <=> NADH + H+ + 1-Pyrroline-5-carboxylate  (cytosol)

9. L-Proline:NADP+ 5-oxidoreductase (rxn00931), EC 1.5.1.2
   NADP + L-Proline <=> NADPH + H+ + 1-Pyrroline-5-carboxylate  (cytosol)

10. N2-Acetyl-L-ornithine:2-oxoglutarate aminotransferase (rxn01637), EC 2.6.1.11
   2-Oxoglutarate + N-Acetylornithine <=> L-Glutamate + 2-Acetamido-5-oxopentanoate  (cytosol)

11. Urea:carbon-dioxide ligase (ADP-forming) (rxn00560), EC 6.3.4.6
   ATP + Urea + H2CO3 => ADP + Phosphate + H+ + Allophanate  (cytosol)

12. Urea-1-carboxylate amidohydrolase (rxn00002), EC 3.5.1.54
   H2O + 3 H+ + Allophanate => 2 CO2 + 2 NH3  (cytosol)

13. Creatinine iminohydrolase (rxn02090), EC 3.5.4.21
   H2O + H+ + Creatinine => NH3 + N-Methylhydantoin  (cytosol)

14. 4-Guanidinobutanamide amidohydrolase (rxn02275), EC 3.5.1.4
   H2O + 4-Guanidinobutanamide => NH3 + 4-Guanidinobutanoate  (cytosol)

15. trans-4-Hydroxy-L-proline:NAD+ 5-oxidoreductase (rxn02356), EC 1.5.1.2, 1.5.1.12
   NAD + trans-4-Hydroxy-L-proline <=> NADH + H+ + 3-Hydroxy-L-1-pyrroline-5-carboxylate  (cytosol)

16. trans-4-Hydroxy-L-proline:NADP+ 5-oxidoreductase (rxn02358), EC 1.5.1.2, 1.5.1.12
   NADP + trans-4-Hydroxy-L-proline <=> NADPH + H+ + 3-Hydroxy-L-1-pyrroline-5-carboxylate  (cytosol)